A KEGG organism pathway
Organism: Streptantibioticus cattleyicolor NRRL 8057 = DSM 46488 (Prokaryotes > Bacteria > Actinomycetota > Streptantibioticus)
The steps and any description are KEGG's general ones. This genome's genes are matched to them by orthology.

[Reactions]
- cis-4-Hydroxy-D-proline => 1-Pyrroline-4-hydroxy-2-carboxylate. cis-4-Hydroxy-D-proline + Acceptor <=> 1-Pyrroline-4-hydroxy-2-carboxylate + Reduced acceptor (R11428, EC 1.5.99.-). Catalysed by D-hydroxyproline dehydrogenase subunit beta: SCATT_p02810; D-hydroxyproline dehydrogenase subunit alpha: SCATT_p02790.
- 1-Pyrroline-4-hydroxy-2-carboxylate => 2,5-Dioxopentanoate. 1-Pyrroline-4-hydroxy-2-carboxylate + H2O <=> 2,5-Dioxopentanoate + Ammonia (R02280, EC 3.5.4.22). Catalysed by 1-pyrroline-4-hydroxy-2-carboxylate deaminase: SCATT_p02770.
- cis-4-Hydroxy-D-proline => 1-Pyrroline-4-hydroxy-2-carboxylate. cis-4-Hydroxy-D-proline + Oxygen <=> 1-Pyrroline-4-hydroxy-2-carboxylate + Hydrogen peroxide (R04221, EC 1.4.3.3). Catalysed by D-amino-acid oxidase: SCATT_28970, SCATT_41430, SCATT_p14710.
- D-Arginine => D-Ornithine. D-Arginine + H2O <=> D-Ornithine + Urea (R02458, EC 3.5.3.10). Catalysed by guanidinobutyrase / D-arginase: SCATT_18420.
- D-Ornithine => 5-Amino-2-oxopentanoic acid. D-Ornithine + H2O + Oxygen <=> 5-Amino-2-oxopentanoic acid + Ammonia + Hydrogen peroxide (R02457, EC 1.4.3.3). Catalysed by D-amino-acid oxidase: SCATT_28970, SCATT_41430, SCATT_p14710.
- D-Arginine => 5-Guanidino-2-oxopentanoate. D-Arginine + H2O + Oxygen <=> 5-Guanidino-2-oxopentanoate + Ammonia + Hydrogen peroxide (R02923, EC 1.4.3.3). Catalysed by D-amino-acid oxidase: SCATT_28970, SCATT_41430, SCATT_p14710.
- L-Alanine <=> D-Alanine (R00401, EC 5.1.1.1). Catalysed by alanine racemase: SCATT_36270.
- D-Alanine => D-Alanyl-D-alanine. ATP + 2 D-Alanine <=> ADP + Orthophosphate + D-Alanyl-D-alanine (R01150, EC 6.3.2.4). Catalysed by D-alanine-D-alanine ligase: SCATT_43830.
- L-Aspartate <=> D-Aspartate (R00491, EC 5.1.1.13). Catalysed by aspartate racemase: SCATT_26630.
- D-Glutamine => D-Glutamate. D-Glutamine + H2O <=> D-Glutamate + Ammonia (R01579, EC 3.5.1.2). Catalysed by glutaminase: SCATT_p10840; phosphoribosylformylglycinamidine synthase subunit PurQ / glutaminase: SCATT_33400.
- D-Glutamate => UDP-N-acetylmuramoyl-L-alanyl-D-glutamate. ATP + UDP-N-acetylmuramoyl-L-alanine + D-Glutamate <=> ADP + Orthophosphate + UDP-N-acetylmuramoyl-L-alanyl-D-glutamate (R02783, EC 6.3.2.9). Catalysed by UDP-N-acetylmuramoylalanine--D-glutamate ligase: SCATT_12030.
- N-Acetyl-D-glutamate <=> N-Acetyl-L-glutamate (R13097, EC 5.1.1.25). Catalysed by L-Ala-D/L-Glu epimerase / N-acetyl-D-glutamate racemase: SCATT_04580.
- L-Glutamate <=> D-Glutamate (R00260, EC 5.1.1.3). Catalysed by glutamate racemase: SCATT_07800.
- L-Proline <=> D-Proline (R01255, EC 5.1.1.4). Catalysed by proline racemase: SCATT_p02780.
- D-Proline => 1-Pyrroline-2-carboxylate. D-Proline + Oxygen <=> 1-Pyrroline-2-carboxylate + Hydrogen peroxide (R02894, EC 1.4.3.3). Catalysed by D-amino-acid oxidase: SCATT_28970, SCATT_41430, SCATT_p14710.
- LL-2,6-Diaminoheptanedioate <=> meso-2,6-Diaminoheptanedioate (R02735, EC 5.1.1.7). Catalysed by diaminopimelate epimerase: SCATT_45520.
- meso-2,6-Diaminoheptanedioate => L-Lysine. meso-2,6-Diaminoheptanedioate <=> L-Lysine + CO2 (R00451, EC 4.1.1.20). Catalysed by diaminopimelate decarboxylase: SCATT_04180, SCATT_20710, SCATT_41620, SCATT_42610.

[Compounds on the reference map, across all species]
Pyruvate; L-Glutamate; 2-Oxoglutarate; Oxaloacetate; Glycine; L-Alanine; L-Lysine; L-Aspartate; L-Arginine; L-Glutamine; L-Serine; L-Methionine; L-Ornithine; L-Phenylalanine; Acetaldehyde; L-Cysteine; D-Alanine; Putrescine; L-Histidine; L-Proline; Phenylpyruvate; L-Threonine; D-Glutamate; D-Aspartate; 5-Aminopentanoate; 2,5-Dioxopentanoate; D-Ornithine; N-Acetyl-L-glutamate; LL-2,6-Diaminoheptanedioate; meso-2,6-Diaminoheptanedioate; UDP-N-acetylmuramoyl-L-alanyl-D-glutamate; D-Lysine; D-Serine; D-Proline; D-Arginine; D-Cysteine; D-Glutamine; D-Threonine; D-Methionine; D-Alanyl-D-alanine; 5-Amino-2-oxopentanoic acid; Hydroxyproline; 4-Methylthio-2-oxobutanoic acid; Bacitracin; Cadaverine; D-Lombricine; 5-Oxo-D-proline; D-Phenylalanine; N-Phospho-D-lombricine; 6-Amino-2-oxohexanoate; 2-Amino-4-oxopentanoic acid; cis-4-Hydroxy-D-proline; 1-Pyrroline-2-carboxylate; 5-Guanidino-2-oxopentanoate; 5-D-Glutamyl-D-glutamyl-peptide; (2R,4S)-2,4-Diaminopentanoate; O-D-Alanyl-poly(ribitol phosphate); 1-Pyrroline-4-hydroxy-2-carboxylate; D-Alanyl-alanyl-poly(glycerolphosphate); (2R,5S)-2,5-Diaminohexanoate; N-Acetyl-D-phenylalanine; 2-Amino-5-oxohexanoate; Linatine; 2-Oxo-4-hydroxy-5-aminovalerate; Pyrrole-2-carboxylate; D-Histidine; Staphylopine; (2S)-2-Amino-4-{[(1R)-1-carboxy-2-(1H-imidazol-4-yl)ethyl]amino}butanoate; N-Acetyl-D-glutamate

This pathway is D-Amino acid metabolism - Streptantibioticus cattleyicolor NRRL 8057 = DSM 46488.
KEGG pathway scy00470
Class: Metabolism > Metabolism of other amino acids

[Related pathways]
- Glycolysis / Gluconeogenesis; Citrate cycle (TCA cycle); Alanine, aspartate and glutamate metabolism; Glycine, serine and threonine metabolism; Cysteine and methionine metabolism; Lysine biosynthesis; Lysine degradation; Arginine and proline metabolism; Histidine metabolism; Phenylalanine metabolism; Peptidoglycan biosynthesis; Pyruvate metabolism
